A KEGG organism pathway
Organism: Anoxybacillus sp. PDR2 (Prokaryotes > Bacteria > Bacilli > Anoxybacillus)
Derived from the reference map by orthology, which does not show that the pathway is active here.

Reaction sequence 1
(1) D-Fructose 6-phosphate => D-Glucosamine 6-phosphate. L-Glutamine + D-Fructose 6-phosphate <=> L-Glutamate + D-Glucosamine 6-phosphate (R00768, EC 2.6.1.16). Catalysed by glutamine---fructose-6-phosphate transaminase (isomerizing): glmS (GRQ40_01045).
(2) D-Glucosamine 6-phosphate <=> alpha-D-Glucosamine 1-phosphate. alpha-D-Glucosamine 1-phosphate <=> D-Glucosamine 6-phosphate (R02060, EC 5.4.2.10). Catalysed by phosphoglucosamine mutase: GRQ40_01040.
(3) alpha-D-Glucosamine 1-phosphate => N-Acetyl-alpha-D-glucosamine 1-phosphate. Acetyl-CoA + alpha-D-Glucosamine 1-phosphate <=> CoA + N-Acetyl-alpha-D-glucosamine 1-phosphate (R05332, EC 2.3.1.157). Catalysed by bifunctional UDP-N-acetylglucosamine pyrophosphorylase / glucosamine-1-phosphate N-acetyltransferase: glmU (GRQ40_00305).
(4) N-Acetyl-alpha-D-glucosamine 1-phosphate => UDP-N-acetyl-alpha-D-glucosamine. UTP + N-Acetyl-alpha-D-glucosamine 1-phosphate <=> Diphosphate + UDP-N-acetyl-alpha-D-glucosamine (R00416, EC 2.7.7.23). Catalysed by bifunctional UDP-N-acetylglucosamine pyrophosphorylase / glucosamine-1-phosphate N-acetyltransferase: glmU.
(5) UDP-N-acetyl-alpha-D-glucosamine => UDP-N-acetyl-3-(1-carboxyvinyl)-D-glucosamine. Phosphoenolpyruvate + UDP-N-acetyl-alpha-D-glucosamine <=> UDP-N-acetyl-3-(1-carboxyvinyl)-D-glucosamine + Orthophosphate (R00660, EC 2.5.1.7). Catalysed by UDP-N-acetylglucosamine 1-carboxyvinyltransferase: murA (GRQ40_17500), GRQ40_17725.
(6) UDP-N-acetyl-3-(1-carboxyvinyl)-D-glucosamine => UDP-N-acetylmuramate. UDP-N-acetylmuramate + NAD+ <=> UDP-N-acetyl-3-(1-carboxyvinyl)-D-glucosamine + NADH + H+ (R03191, EC 1.3.1.98). Catalysed by UDP-N-acetylmuramate dehydrogenase: murB (GRQ40_06230). Alternatively: UDP-N-acetylmuramate + NADP+ <=> UDP-N-acetyl-3-(1-carboxyvinyl)-D-glucosamine + NADPH + H+ (R03192, EC 1.3.1.98). Catalysed by UDP-N-acetylmuramate dehydrogenase: murB.

Reaction sequence 2
(1) alpha-D-Glucose => alpha-D-Glucose 6-phosphate. ATP + alpha-D-Glucose <=> ADP + alpha-D-Glucose 6-phosphate (R01786, EC 2.7.1.2). Catalysed by glucokinase: GRQ40_12985.
(2) alpha-D-Glucose 6-phosphate <=> D-Glucose 1-phosphate. D-Glucose 1-phosphate <=> alpha-D-Glucose 6-phosphate (R00959, EC 5.4.2.2). Catalysed by phosphoglucomutase: GRQ40_03355.
(3) D-Glucose 1-phosphate <=> UDP-glucose. UTP + D-Glucose 1-phosphate <=> Diphosphate + UDP-glucose (R00289, EC 2.7.7.9). Catalysed by UTP--glucose-1-phosphate uridylyltransferase: galU (GRQ40_02075).

Reaction sequence 3
(1) D-Fructose 6-phosphate <=> D-Mannose 6-phosphate. D-Mannose 6-phosphate <=> D-Fructose 6-phosphate (R00772, EC 5.3.1.8). Catalysed by mannose-6-phosphate isomerase: manA (GRQ40_17400).
(2) D-Mannose 6-phosphate <=> D-Mannose 1-phosphate (R01818, EC 5.4.2.8). Catalysed by mannose-1-phosphate guanylyltransferase / phosphomannomutase: GRQ40_13035.
(3) D-Mannose 1-phosphate <=> GDP-mannose. GTP + D-Mannose 1-phosphate <=> Diphosphate + GDP-mannose (R00885, EC 2.7.7.13). Catalysed by mannose-1-phosphate guanylyltransferase / phosphomannomutase: GRQ40_13035.

Reaction sequence 4
(1) alpha-D-Galactose => alpha-D-Galactose 1-phosphate. ATP + alpha-D-Galactose <=> ADP + alpha-D-Galactose 1-phosphate (R01092, EC 2.7.1.6). Catalysed by galactokinase: GRQ40_11540.
(2) alpha-D-Galactose 1-phosphate <=> UDP-alpha-D-galactose. UDP-glucose + alpha-D-Galactose 1-phosphate <=> D-Glucose 1-phosphate + UDP-alpha-D-galactose (R00955, EC 2.7.7.12). Catalysed by UDPglucose--hexose-1-phosphate uridylyltransferase: galT (GRQ40_11530).

Reaction sequence 5
(1) UDP-glucose => UDP-glucuronate. UDP-glucose + H2O + 2 NAD+ <=> UDP-glucuronate + 2 NADH + 2 H+ (R00286, EC 1.1.1.22). Catalysed by UDPglucose 6-dehydrogenase: GRQ40_04380, GRQ40_17215.
(2) UDP-glucuronate <=> UDP-D-galacturonate (R01385, EC 5.1.3.6). Catalysed by UDP-glucuronate 4-epimerase: GRQ40_14255.

Further reactions
  UDP-glucose <=> UDP-alpha-D-galactose (R00291, EC 5.1.3.2). Catalysed by UDP-glucose 4-epimerase: galE (GRQ40_11535).
  D-Glucosamine 6-phosphate => D-Fructose 6-phosphate. D-Glucosamine 6-phosphate + H2O <=> D-Fructose 6-phosphate + Ammonia (R00765, EC 3.5.99.6). Catalysed by glucosamine-6-phosphate deaminase: nagB (GRQ40_09360).
  UDP-N-acetyl-alpha-D-glucosamine <=> UDP-N-acetyl-D-mannosamine (R00420, EC 5.1.3.14). Catalysed by UDP-N-acetylglucosamine 2-epimerase (non-hydrolysing): GRQ40_17225.
  N-Acetyl-D-glucosamine 6-phosphate => D-Glucosamine 6-phosphate. N-Acetyl-D-glucosamine 6-phosphate + H2O <=> D-Glucosamine 6-phosphate + Acetate (R02059, EC 3.5.1.25). Catalysed by N-acetylglucosamine-6-phosphate deacetylase: nagA (GRQ40_09365).
  N-Acetyl-D-glucosamine => N-Acetyl-D-glucosamine 6-phosphate. Protein N(pi)-phospho-L-histidine + N-Acetyl-D-glucosamine <=> Protein histidine + N-Acetyl-D-glucosamine 6-phosphate (R05199, EC 2.7.1.193). Catalysed by sugar PTS system EIIA component: GRQ40_08595, GRQ40_08600; N-acetylglucosamine PTS system EIICBA or EIICB component: GRQ40_09350.
  N-Acetylmuramic acid 6-phosphate <=> N-Acetyl-D-glucosamine 6-phosphate. (R)-Lactate + N-Acetyl-D-glucosamine 6-phosphate <=> N-Acetylmuramic acid 6-phosphate + H2O (R08555, EC 4.2.1.126). Catalysed by N-acetylmuramic acid 6-phosphate etherase: murQ (GRQ40_07135).
  N-Acetylmuramate => N-Acetylmuramic acid 6-phosphate. N-Acetylmuramate + Protein N(pi)-phospho-L-histidine <=> N-Acetylmuramic acid 6-phosphate + Protein histidine (R08559, EC 2.7.1.192). Catalysed by sugar PTS system EIIA component: GRQ40_08595, GRQ40_08600.
  alpha-D-Glucose 6-phosphate <=> beta-D-Fructose 6-phosphate (R02740, EC 5.3.1.9). Catalysed by glucose-6-phosphate isomerase: GRQ40_15380.
  alpha-D-Glucose 6-phosphate <=> D-Fructose 6-phosphate (R13199, EC 5.3.1.9). Catalysed by glucose-6-phosphate isomerase: GRQ40_15380.
  D-Glucose 1-phosphate <=> ADP-glucose. ATP + D-Glucose 1-phosphate <=> Diphosphate + ADP-glucose (R00948, EC 2.7.7.27). Catalysed by glucose-1-phosphate adenylyltransferase: GRQ40_15185, GRQ40_15190.
  D-Glucose 1-phosphate => dTDP-glucose. dTTP + D-Glucose 1-phosphate <=> Diphosphate + dTDP-glucose (R02328, EC 2.7.7.24). Catalysed by glucose-1-phosphate thymidylyltransferase: GRQ40_16630.
  1,4-beta-D-Xylan => D-Xylose. D-Xylose + 1,4-beta-D-Xylan <=> 1,4-beta-D-Xylan + H2O (R01433, EC 3.2.1.37). Catalysed by xylan 1,4-beta-xylosidase: GRQ40_08040.
  D-Fructose => D-Fructose 6-phosphate. ATP + D-Fructose <=> ADP + D-Fructose 6-phosphate (R00760, EC 2.7.1.4). Catalysed by fructokinase: GRQ40_17335.
  D-Glucose => alpha-D-Glucose 6-phosphate. Protein N(pi)-phospho-L-histidine + D-Glucose <=> Protein histidine + alpha-D-Glucose 6-phosphate (R02738, EC 2.7.1.199). Catalysed by sugar PTS system EIIA component: GRQ40_08595, GRQ40_08600; glucose PTS system EIICBA or EIICB component: GRQ40_05710.

Name of this pathway: Amino sugar and nucleotide sugar metabolism - Anoxybacillus sp. PDR2
KEGG pathway and00520
Class: Metabolism > Glycan biosynthesis and metabolism

Modules complete in this genome
  UDP-Glc biosynthesis, Glc => UDP-Glc (M00549)
  UDP-Gal biosynthesis, Gal => UDP-Gal (M00554)
  UDP-GlcNAc biosynthesis, prokaryotes, Fru-6P => UDP-GlcNAc (M00909)
  UDP-MurNAc biosynthesis, Fru-6P => UDP-MurNAc (M00995)
  UDP-GlcA/GalA biosynthesis, UDP-Glc => UDP-GlcA => UDP-GalA (M00999)
  GDP-Man biosynthesis, Fru-6P => GDP-Man (M01000)
